A KEGG organism pathway
Organism: Streptomyces chartreusis (Prokaryotes > Bacteria > Actinomycetota > Streptomyces)
Derived from the reference map by orthology, which does not show that the pathway is active here.

Reactions
* Propenoyl-CoA <=> 3-Hydroxypropionyl-CoA. 3-Hydroxypropionyl-CoA <=> Propenoyl-CoA + H2O (R03045, EC 4.2.1.17). Catalysed by enoyl-CoA hydratase: CP983_13390; 3-hydroxyacyl-CoA dehydrogenase / enoyl-CoA hydratase / 3-hydroxybutyryl-CoA epimerase: CP983_06610.
* 3-Oxopropanoate => Acetyl-CoA. 3-Oxopropanoate + CoA + NAD+ <=> Acetyl-CoA + CO2 + NADH + H+ (R00705, EC 1.2.1.18, 1.2.1.27). Catalysed by malonate-semialdehyde dehydrogenase (acetylating) / methylmalonate-semialdehyde dehydrogenase: CP983_05435, mmsA (CP983_27700).
* 3-Oxopropanoate => Acetyl-CoA. 3-Oxopropanoate + CoA + NADP+ <=> Acetyl-CoA + CO2 + NADPH + H+ (R00706, EC 1.2.1.18). Catalysed by malonate-semialdehyde dehydrogenase (acetylating) / methylmalonate-semialdehyde dehydrogenase: CP983_05435, mmsA.
* beta-Alanine <=> 3-Oxopropanoate. beta-Alanine + 2-Oxoglutarate <=> 3-Oxopropanoate + L-Glutamate (R00908, EC 2.6.1.19, 2.6.1.55). Catalysed by 4-aminobutyrate aminotransferase: CP983_08595; 4-aminobutyrate aminotransferase / (S)-3-amino-2-methylpropionate transaminase / 5-aminovalerate transaminase: gabT (CP983_12335); taurine---2-oxoglutarate transaminase: CP983_19875.
* beta-Alanine => Pantothenate. ATP + (R)-Pantoate + beta-Alanine <=> AMP + Diphosphate + Pantothenate (R02473, EC 6.3.2.1). Catalysed by pantoate--beta-alanine ligase: CP983_18925.
* L-Aspartate => beta-Alanine. L-Aspartate <=> beta-Alanine + CO2 (R00489, EC 4.1.1.11, 4.1.1.15). Catalysed by aspartate 1-decarboxylase: CP983_05025; glutamate decarboxylase: CP983_19085, CP983_28595.
* 5,6-Dihydrouracil <=> 3-Ureidopropionate. 5,6-Dihydrouracil + H2O <=> 3-Ureidopropionate (R02269, EC 3.5.2.2). Catalysed by dihydropyrimidinase: hydA (CP983_08580).
* 3-Ureidopropionate <=> beta-Alanine. 3-Ureidopropionate + H2O <=> beta-Alanine + CO2 + Ammonia (R00905, EC 3.5.1.6). Catalysed by beta-ureidopropionase: CP983_08585, CP983_08600; beta-ureidopropionase / N-carbamoyl-L-amino-acid hydrolase: CP983_39725, CP983_25860.
* 3-Aminopropanal => beta-Alanine. 3-Aminopropanal + NAD+ + H2O <=> beta-Alanine + NADH + H+ (R00904, EC 1.2.1.3). Catalysed by aldehyde dehydrogenase (NAD+): CP983_34385, CP983_43155, CP983_00145, CP983_16150, CP983_19105, CP983_30480.
* 4-Aminobutyraldehyde => 4-Aminobutanoate. 4-Aminobutyraldehyde + NAD+ + H2O <=> 4-Aminobutanoate + NADH + H+ (R02549, EC 1.2.1.3). Catalysed by aldehyde dehydrogenase (NAD+): CP983_34385, CP983_43155, CP983_00145, CP983_16150, CP983_19105, CP983_30480.
* 1,3-Diaminopropane => 3-Aminopropanal. 1,3-Diaminopropane + Oxygen + H2O <=> 3-Aminopropanal + Ammonia + Hydrogen peroxide (R03139, EC 1.4.3.21). Catalysed by primary-amine oxidase: CP983_09715.

The pathway described above: beta-Alanine metabolism - Streptomyces chartreusis
KEGG pathway scha00410
Class: Metabolism > Metabolism of other amino acids
